# Citrate cycle (TCA cycle) - Pelagovum pacificum
KEGG pathway ppaf00020
Organism: Pelagovum pacificum (Prokaryotes > Bacteria > Alphaproteobacteria > Pelagovum)
The steps and any description are KEGG's general ones. This genome's genes are matched to them by orthology.
Class: Metabolism > Carbohydrate metabolism

The citrate cycle (TCA cycle, Krebs cycle) is an important aerobic pathway for the final steps of the oxidation of carbohydrates and fatty acids. The cycle starts with acetyl-CoA, the activated form of acetate, derived from glycolysis and pyruvate oxidation for carbohydrates and from beta oxidation of fatty acids. The two-carbon acetyl group in acetyl-CoA is transferred to the four-carbon compound of oxaloacetate to form the six-carbon compound of citrate. In a series of reactions two carbons in citrate are oxidized to CO2 and the reaction pathway supplies NADH for use in the oxidative phosphorylation and other metabolic processes. The pathway also supplies important precursor metabolites including 2-oxoglutarate. At the end of the cycle the remaining four-carbon part is transformed back to oxaloacetate. According to the genome sequence data, many organisms seem to lack genes for the full cycle, but contain genes for specific segments.

Citrate cycle (TCA cycle, Krebs cycle) (module M00009, complete in this genome)
(1) Acetyl-CoA + Oxaloacetate <=> Citrate. Citrate + CoA <=> Acetyl-CoA + H2O + Oxaloacetate (R00351, EC 2.3.3.1). Catalysed by citrate synthase: gltA (I8N54_08565).
(2) Citrate <=> Isocitrate. Citrate <=> cis-Aconitate + H2O (R01325, EC 4.2.1.3). Catalysed by aconitate hydratase: acnA (I8N54_07780). Then: Isocitrate <=> cis-Aconitate + H2O (R01900, EC 4.2.1.3). Catalysed by aconitate hydratase: acnA. Alternatively: Citrate <=> Isocitrate (R01324, EC 4.2.1.3). Catalysed by aconitate hydratase: acnA.
(3) Isocitrate => 2-Oxoglutarate. Isocitrate + NADP+ <=> Oxalosuccinate + NADPH + H+ (R01899, EC 1.1.1.42). Catalysed by isocitrate dehydrogenase: I8N54_08975. Then: Oxalosuccinate <=> 2-Oxoglutarate + CO2 (R00268, EC 1.1.1.42). Catalysed by isocitrate dehydrogenase: I8N54_08975. Alternatively: Isocitrate + NADP+ <=> 2-Oxoglutarate + CO2 + NADPH + H+ (R00267, EC 1.1.1.42). Catalysed by isocitrate dehydrogenase: I8N54_08975.
(4) 2-Oxoglutarate + Enzyme N6-(lipoyl)lysine => [Dihydrolipoyllysine-residue succinyltransferase] S-succinyldihydrolipoyllysine. 2-Oxoglutarate + Thiamin diphosphate <=> 3-Carboxy-1-hydroxypropyl-ThPP + CO2 (R00621, EC 1.2.4.2). Catalysed by 2-oxoglutarate dehydrogenase E1 component: I8N54_16945. Then: 3-Carboxy-1-hydroxypropyl-ThPP + Enzyme N6-(lipoyl)lysine <=> [Dihydrolipoyllysine-residue succinyltransferase] S-succinyldihydrolipoyllysine + Thiamin diphosphate (R03316, EC 1.2.4.2). Catalysed by 2-oxoglutarate dehydrogenase E1 component: I8N54_16945. Alternatively: 2-Oxoglutarate + Enzyme N6-(lipoyl)lysine <=> [Dihydrolipoyllysine-residue succinyltransferase] S-succinyldihydrolipoyllysine + CO2 (R01700, EC 1.2.4.2). Catalysed by 2-oxoglutarate dehydrogenase E1 component: I8N54_16945.
(5) [Dihydrolipoyllysine-residue succinyltransferase] S-succinyldihydrolipoyllysine <=> Succinyl-CoA + Enzyme N6-(dihydrolipoyl)lysine. Succinyl-CoA + Enzyme N6-(dihydrolipoyl)lysine <=> CoA + [Dihydrolipoyllysine-residue succinyltransferase] S-succinyldihydrolipoyllysine (R02570, EC 2.3.1.61). Catalysed by 2-oxoglutarate dehydrogenase E2 component (dihydrolipoamide succinyltransferase): odhB (I8N54_16950).
(6) Enzyme N6-(dihydrolipoyl)lysine <=> Enzyme N6-(lipoyl)lysine. Enzyme N6-(dihydrolipoyl)lysine + NAD+ <=> Enzyme N6-(lipoyl)lysine + NADH + H+ (R07618, EC 1.8.1.4). Catalysed by dihydrolipoyl dehydrogenase: lpdA (I8N54_11185), lpdA (I8N54_16965).
(7) Succinyl-CoA <=> Succinate. ATP + Succinate + CoA <=> ADP + Orthophosphate + Succinyl-CoA (R00405, EC 6.2.1.5). Catalysed by succinyl-CoA synthetase alpha subunit: sucD (I8N54_16940); succinyl-CoA synthetase beta subunit: sucC (I8N54_16925).
(8) Succinate <=> Fumarate. Quinone + Succinate <=> Hydroquinone + Fumarate (R02164, EC 1.3.5.1). Catalysed by succinate dehydrogenase flavoprotein subunit: I8N54_16865; succinate dehydrogenase iron-sulfur subunit: I8N54_16850; succinate dehydrogenase cytochrome b subunit: sdhC (I8N54_16875); succinate dehydrogenase membrane anchor subunit: I8N54_16870.
(9) Fumarate <=> (S)-Malate. (S)-Malate <=> Fumarate + H2O (R01082, EC 4.2.1.2). Catalysed by fumarate hydratase, class II: fumC (I8N54_10890).
(10) (S)-Malate <=> Oxaloacetate. (S)-Malate + NAD+ <=> Oxaloacetate + NADH + H+ (R00342, EC 1.1.1.37). Catalysed by malate dehydrogenase: mdh (I8N54_16915).

Pyruvate oxidation, pyruvate => acetyl-CoA (module M00307, complete in this genome)
(1) Pyruvate + Thiamin diphosphate => 2-(alpha-Hydroxyethyl)thiamine diphosphate. Pyruvate + Thiamin diphosphate <=> 2-(alpha-Hydroxyethyl)thiamine diphosphate + CO2 (R00014, EC 1.2.4.1). Catalysed by pyruvate dehydrogenase E1 component subunit alpha: pdhA (I8N54_10315); pyruvate dehydrogenase E1 component subunit beta: I8N54_10320; pyruvate dehydrogenase E1 component: I8N54_17590.
(2) 2-(alpha-Hydroxyethyl)thiamine diphosphate + Enzyme N6-(lipoyl)lysine <=> [Dihydrolipoyllysine-residue acetyltransferase] S-acetyldihydrolipoyllysine + Thiamin diphosphate (R03270, EC 1.2.4.1). Catalysed by pyruvate dehydrogenase E1 component subunit alpha: pdhA; pyruvate dehydrogenase E1 component subunit beta: I8N54_10320; pyruvate dehydrogenase E1 component: I8N54_17590.
(3) [Dihydrolipoyllysine-residue acetyltransferase] S-acetyldihydrolipoyllysine <=> Acetyl-CoA + Enzyme N6-(dihydrolipoyl)lysine. Acetyl-CoA + Enzyme N6-(dihydrolipoyl)lysine <=> CoA + [Dihydrolipoyllysine-residue acetyltransferase] S-acetyldihydrolipoyllysine (R02569, EC 2.3.1.12). Catalysed by pyruvate dehydrogenase E2 component (dihydrolipoyllysine-residue acetyltransferase): I8N54_10330.
  Alternative to steps 1-3: Pyruvate => Acetyl-CoA. Pyruvate + CoA + NAD+ <=> Acetyl-CoA + CO2 + NADH + H+ (R00209, EC 1.2.1.104). Catalysed by pyruvate dehydrogenase E1 component subunit alpha: pdhA; pyruvate dehydrogenase E1 component subunit beta: I8N54_10320; pyruvate dehydrogenase E1 component: I8N54_17590; dihydrolipoyl dehydrogenase: lpdA; pyruvate dehydrogenase E2 component (dihydrolipoyllysine-residue acetyltransferase): I8N54_10330.
(4) Enzyme N6-(dihydrolipoyl)lysine <=> Enzyme N6-(lipoyl)lysine. Reaction R07618 (lpdA), as in step 6 of module M00009.

Further reactions
  Oxaloacetate => Phosphoenolpyruvate. ATP + Oxaloacetate <=> ADP + Phosphoenolpyruvate + CO2 (R00341, EC 4.1.1.49). Catalysed by phosphoenolpyruvate carboxykinase (ATP): I8N54_16160.
  Pyruvate => Oxaloacetate. ATP + Pyruvate + HCO3- <=> ADP + Orthophosphate + Oxaloacetate (R00344, EC 6.4.1.1). Catalysed by pyruvate carboxylase: I8N54_05535.

Compounds on the reference map, across all species
Pyruvate; Acetyl-CoA; 2-Oxoglutarate; Oxaloacetate; Succinate; Thiamin diphosphate; Phosphoenolpyruvate; Succinyl-CoA; Fumarate; (S)-Malate; Citrate; Isocitrate; cis-Aconitate; 2-(alpha-Hydroxyethyl)thiamine diphosphate; Oxalosuccinate; 3-Carboxy-1-hydroxypropyl-ThPP; Enzyme N6-(lipoyl)lysine; Enzyme N6-(dihydrolipoyl)lysine; [Dihydrolipoyllysine-residue succinyltransferase] S-succinyldihydrolipoyllysine; [Dihydrolipoyllysine-residue acetyltransferase] S-acetyldihydrolipoyllysine

Modules complete in this genome
  Citrate cycle, first carbon oxidation, oxaloacetate => 2-oxoglutarate (M00010)
  Citrate cycle, second carbon oxidation, 2-oxoglutarate => oxaloacetate (M00011)
  Gluconeogenesis, oxaloacetate => fructose-6P (M00003)
  Citrate cycle (TCA cycle, Krebs cycle) (M00009)
  Pyruvate oxidation, pyruvate => acetyl-CoA (M00307)

Related pathways
  Glycolysis / Gluconeogenesis; Ascorbate and aldarate metabolism; Fatty acid biosynthesis; Fatty acid degradation; Oxidative phosphorylation; Arginine biosynthesis; Alanine, aspartate and glutamate metabolism; Valine, leucine and isoleucine degradation; Tyrosine metabolism; D-Amino acid metabolism; Glyoxylate and dicarboxylate metabolism
